A KEGG organism pathway
Organism: Alligator mississippiensis (American alligator) (Eukaryotes > Animals > Reptiles > Crocodylia)
Projected from a reference pathway through KEGG orthologs, so not all of it need apply to this organism.

Reaction sequence 1
1) L-Leucine <=> 4-Methyl-2-oxopentanoate. L-Leucine + 2-Oxoglutarate <=> 4-Methyl-2-oxopentanoate + L-Glutamate (R01090, EC 2.6.1.42). Catalysed by branched-chain amino acid aminotransferase: BCAT2 (102565773), BCAT1 (102570565).
2) 4-Methyl-2-oxopentanoate + Enzyme N6-(lipoyl)lysine => [Dihydrolipoyllysine-residue (2-methylpropanoyl)transferase] S-(3-methylbutanoyl)dihydrolipoyllysine. 4-Methyl-2-oxopentanoate + Thiamin diphosphate <=> 3-Methyl-1-hydroxybutyl-ThPP + CO2 (R07601, EC 1.2.4.4). Catalysed by 2-oxoisovalerate dehydrogenase E1 component subunit alpha: BCKDHA (102576924); 2-oxoisovalerate dehydrogenase E1 component subunit beta: BCKDHB (102573276). Then: 3-Methyl-1-hydroxybutyl-ThPP + Enzyme N6-(lipoyl)lysine <=> [Dihydrolipoyllysine-residue (2-methylpropanoyl)transferase] S-(3-methylbutanoyl)dihydrolipoyllysine + Thiamin diphosphate (R07602, EC 1.2.4.4). Catalysed by 2-oxoisovalerate dehydrogenase E1 component subunit alpha: BCKDHA; 2-oxoisovalerate dehydrogenase E1 component subunit beta: BCKDHB.
3) [Dihydrolipoyllysine-residue (2-methylpropanoyl)transferase] S-(3-methylbutanoyl)dihydrolipoyllysine => 3-Methylbutanoyl-CoA + Enzyme N6-(dihydrolipoyl)lysine. 3-Methylbutanoyl-CoA + Enzyme N6-(dihydrolipoyl)lysine <=> CoA + [Dihydrolipoyllysine-residue (2-methylpropanoyl)transferase] S-(3-methylbutanoyl)dihydrolipoyllysine (R04097, EC 2.3.1.168). Catalysed by 2-oxoisovalerate dehydrogenase E2 component (dihydrolipoyl transacylase): DBT (102560886).
4) Enzyme N6-(dihydrolipoyl)lysine => Enzyme N6-(lipoyl)lysine. Enzyme N6-(dihydrolipoyl)lysine + NAD+ <=> Enzyme N6-(lipoyl)lysine + NADH + H+ (R07618, EC 1.8.1.4). Catalysed by dihydrolipoyl dehydrogenase: DLD (102568552).
5) From the product of step 3: 3-Methylbutanoyl-CoA => 3-Methylcrotonyl-CoA. 3-Methylbutanoyl-CoA + FAD <=> 3-Methylcrotonyl-CoA + FADH2 (R04095, EC 1.3.8.4, 1.3.8.7). Catalysed by acyl-CoA dehydrogenase: ACADM (102576335); isovaleryl-CoA dehydrogenase: IVD (102557682).
6) 3-Methylcrotonyl-CoA => 3-Methylglutaconyl-CoA. ATP + 3-Methylcrotonyl-CoA + HCO3- <=> ADP + Orthophosphate + 3-Methylglutaconyl-CoA (R04138, EC 6.4.1.4). Catalysed by 3-methylcrotonyl-CoA carboxylase alpha subunit: MCCC1 (102565428); 3-methylcrotonyl-CoA carboxylase beta subunit: 102560270, MCCC2 (102572153).
7) 3-Methylglutaconyl-CoA <=> (S)-3-Hydroxy-3-methylglutaryl-CoA. (S)-3-Hydroxy-3-methylglutaryl-CoA <=> 3-Methylglutaconyl-CoA + H2O (R02085, EC 4.2.1.18). Catalysed by methylglutaconyl-CoA hydratase: AUH (102566766).
8) (S)-3-Hydroxy-3-methylglutaryl-CoA => Acetoacetate. (S)-3-Hydroxy-3-methylglutaryl-CoA <=> Acetyl-CoA + Acetoacetate (R01360, EC 4.1.3.4). Catalysed by hydroxymethylglutaryl-CoA lyase: HMGCL (102572562), HMGCLL1 (102576978).

Reaction sequence 2
1) Propanoyl-CoA => (S)-Methylmalonyl-CoA. ATP + Propanoyl-CoA + HCO3- <=> ADP + Orthophosphate + (S)-Methylmalonyl-CoA (R01859, EC 6.4.1.3). Catalysed by propionyl-CoA carboxylase alpha subunit: PCCA (102558928); propionyl-CoA carboxylase beta subunit: PCCB (102562961).
2) (S)-Methylmalonyl-CoA <=> (R)-Methylmalonyl-CoA. (R)-Methylmalonyl-CoA <=> (S)-Methylmalonyl-CoA (R02765, EC 5.1.99.1). Catalysed by methylmalonyl-CoA/ethylmalonyl-CoA epimerase: MCEE (102565803).
3) (R)-Methylmalonyl-CoA <=> Succinyl-CoA (R00833, EC 5.4.99.2). Catalysed by methylmalonyl-CoA mutase: MMUT (102566480).

Further reactions
3-Methyl-2-oxobutanoic acid + Thiamin diphosphate => 2-Methyl-1-hydroxypropyl-ThPP. 3-Methyl-2-oxobutanoic acid + Thiamin diphosphate <=> 2-Methyl-1-hydroxypropyl-ThPP + CO2 (R07599, EC 1.2.4.4). Catalysed by 2-oxoisovalerate dehydrogenase E1 component subunit alpha: BCKDHA; 2-oxoisovalerate dehydrogenase E1 component subunit beta: BCKDHB.
2-Methyl-1-hydroxypropyl-ThPP + Enzyme N6-(lipoyl)lysine <=> [Dihydrolipoyllysine-residue (2-methylpropanoyl)transferase] S-(2-methylpropanoyl)dihydrolipoyllysine + Thiamin diphosphate (R07600, EC 1.2.4.4). Catalysed by 2-oxoisovalerate dehydrogenase E1 component subunit alpha: BCKDHA; 2-oxoisovalerate dehydrogenase E1 component subunit beta: BCKDHB.
(S)-3-Methyl-2-oxopentanoic acid + Thiamin diphosphate => 2-Methyl-1-hydroxybutyl-ThPP. (S)-3-Methyl-2-oxopentanoic acid + Thiamin diphosphate <=> 2-Methyl-1-hydroxybutyl-ThPP + CO2 (R07603, EC 1.2.4.4). Catalysed by 2-oxoisovalerate dehydrogenase E1 component subunit alpha: BCKDHA; 2-oxoisovalerate dehydrogenase E1 component subunit beta: BCKDHB.
Enzyme N6-(lipoyl)lysine + 2-Methyl-1-hydroxybutyl-ThPP => [Dihydrolipoyllysine-residue (2-methylpropanoyl)transferase] S-(2-methylbutanoyl)dihydrolipoyllysine + Thiamin diphosphate. 2-Methyl-1-hydroxybutyl-ThPP + Enzyme N6-(lipoyl)lysine <=> [Dihydrolipoyllysine-residue (2-methylpropanoyl)transferase] S-(2-methylbutanoyl)dihydrolipoyllysine + Thiamin diphosphate (R07604, EC 1.2.4.4). Catalysed by 2-oxoisovalerate dehydrogenase E1 component subunit alpha: BCKDHA; 2-oxoisovalerate dehydrogenase E1 component subunit beta: BCKDHB.
[Dihydrolipoyllysine-residue (2-methylpropanoyl)transferase] S-(2-methylbutanoyl)dihydrolipoyllysine => (S)-2-Methylbutanoyl-CoA + Enzyme N6-(dihydrolipoyl)lysine. (S)-2-Methylbutanoyl-CoA + Enzyme N6-(dihydrolipoyl)lysine <=> CoA + [Dihydrolipoyllysine-residue (2-methylpropanoyl)transferase] S-(2-methylbutanoyl)dihydrolipoyllysine (R03174, EC 2.3.1.168). Catalysed by 2-oxoisovalerate dehydrogenase E2 component (dihydrolipoyl transacylase): DBT.
(S)-2-Methylbutanoyl-CoA => 2-Methylbut-2-enoyl-CoA. (S)-2-Methylbutanoyl-CoA + Acceptor <=> 2-Methylbut-2-enoyl-CoA + Reduced acceptor (R03172, EC 1.3.8.1, 1.3.8.5, 1.3.8.7). Catalysed by butyryl-CoA dehydrogenase: ACADS (102559145); acyl-CoA dehydrogenase: ACADM; short-chain 2-methylacyl-CoA dehydrogenase: ACADSB (102577069).
2-Methylbut-2-enoyl-CoA => (2S,3S)-3-Hydroxy-2-methylbutanoyl-CoA. (2S,3S)-3-Hydroxy-2-methylbutanoyl-CoA <=> 2-Methylbut-2-enoyl-CoA + H2O (R04204, EC 4.2.1.17). Catalysed by enoyl-CoA hydratase: ECHS1 (102559204); enoyl-CoA hydratase / 3-hydroxyacyl-CoA dehydrogenase / 3,2-trans-enoyl-CoA isomerase: EHHADH (102558567); enoyl-CoA hydratase / long-chain 3-hydroxyacyl-CoA dehydrogenase: HADHA (102559143).
(2S,3S)-3-Hydroxy-2-methylbutanoyl-CoA <=> 2-Methylacetoacetyl-CoA. (2S,3S)-3-Hydroxy-2-methylbutanoyl-CoA + NAD+ <=> 2-Methylacetoacetyl-CoA + NADH + H+ (R04203, EC 1.1.1.178, 1.1.1.35). Catalysed by 3-hydroxyacyl-CoA dehydrogenase: HADH (102561189); enoyl-CoA hydratase / 3-hydroxyacyl-CoA dehydrogenase / 3,2-trans-enoyl-CoA isomerase: EHHADH; 3-hydroxyacyl-CoA dehydrogenase / 3-hydroxy-2-methylbutyryl-CoA dehydrogenase: HSD17B10 (102559608).
2-Methylacetoacetyl-CoA => Propanoyl-CoA + Acetyl-CoA. Propanoyl-CoA + Acetyl-CoA <=> CoA + 2-Methylacetoacetyl-CoA (R00927, EC 2.3.1.16). Catalysed by acetyl-CoA acyltransferase 2: ACAA2 (102568981); acetyl-CoA acyltransferase: HADHB (102559598); acetyl-CoA acyltransferase 1: ACAA1 (102562558).
Acetyl-CoA <=> Acetoacetyl-CoA. 2 Acetyl-CoA <=> CoA + Acetoacetyl-CoA (R00238, EC 2.3.1.16, 2.3.1.9). Catalysed by acetyl-CoA C-acetyltransferase: ACAT2 (102565044), ACAT1 (102569153); acetyl-CoA acyltransferase 2: ACAA2; acetyl-CoA acyltransferase: HADHB; acetyl-CoA acyltransferase 1: ACAA1.
Acetyl-CoA + Acetoacetyl-CoA => (S)-3-Hydroxy-3-methylglutaryl-CoA. (S)-3-Hydroxy-3-methylglutaryl-CoA + CoA <=> Acetyl-CoA + H2O + Acetoacetyl-CoA (R01978, EC 2.3.3.10). Catalysed by hydroxymethylglutaryl-CoA synthase: HMGCS1 (102561891), HMGCS2 (106737192).
[Dihydrolipoyllysine-residue (2-methylpropanoyl)transferase] S-(2-methylpropanoyl)dihydrolipoyllysine => 2-Methylpropanoyl-CoA + Enzyme N6-(dihydrolipoyl)lysine. 2-Methylpropanoyl-CoA + Enzyme N6-(dihydrolipoyl)lysine <=> CoA + [Dihydrolipoyllysine-residue (2-methylpropanoyl)transferase] S-(2-methylpropanoyl)dihydrolipoyllysine (R02662, EC 2.3.1.168). Catalysed by 2-oxoisovalerate dehydrogenase E2 component (dihydrolipoyl transacylase): DBT.
2-Methylpropanoyl-CoA => 2-Methylprop-2-enoyl-CoA. 2-Methylpropanoyl-CoA + Acceptor <=> 2-Methylprop-2-enoyl-CoA + Reduced acceptor (R02661, EC 1.3.8.1, 1.3.8.5, 1.3.8.7, 1.3.99.-). Catalysed by butyryl-CoA dehydrogenase: ACADS; acyl-CoA dehydrogenase: ACADM; short-chain 2-methylacyl-CoA dehydrogenase: ACADSB; isobutyryl-CoA dehydrogenase: ACAD8 (102568657).
2-Methylprop-2-enoyl-CoA => (S)-3-Hydroxyisobutyryl-CoA. 2-Methylprop-2-enoyl-CoA + H2O <=> (S)-3-Hydroxyisobutyryl-CoA (R04224, EC 4.2.1.17). Catalysed by enoyl-CoA hydratase: ECHS1; enoyl-CoA hydratase / 3-hydroxyacyl-CoA dehydrogenase / 3,2-trans-enoyl-CoA isomerase: EHHADH; enoyl-CoA hydratase / long-chain 3-hydroxyacyl-CoA dehydrogenase: HADHA.
(S)-3-Hydroxyisobutyryl-CoA => (S)-3-Hydroxyisobutyrate. (S)-3-Hydroxyisobutyryl-CoA + H2O <=> CoA + (S)-3-Hydroxyisobutyrate (R05064, EC 3.1.2.4). Catalysed by 3-hydroxyisobutyryl-CoA hydrolase: HIBCH (102568673).
(S)-3-Hydroxyisobutyrate <=> (S)-Methylmalonate semialdehyde. (S)-3-Hydroxyisobutyrate + NAD+ <=> (S)-Methylmalonate semialdehyde + NADH + H+ (R05066, EC 1.1.1.31). Catalysed by 3-hydroxyisobutyrate dehydrogenase: HIBADH (102572348).
(S)-Methylmalonate semialdehyde => Methylmalonate. (S)-Methylmalonate semialdehyde + NAD+ + H2O <=> Methylmalonate + NADH + H+ (R03869, EC 1.2.1.3). Catalysed by aldehyde dehydrogenase (NAD+): ALDH3A2 (102567377), ALDH16A1 (102575096), ALDH2 (106736721); aldehyde dehydrogenase family 9 member A1: ALDH9A1 (102576324); aldehyde dehydrogenase family 7 member A1: ALDH7A1 (102563610).
Methylmalonate => (R)-Methylmalonyl-CoA. Methylmalonate + CoA + ATP <=> (R)-Methylmalonyl-CoA + AMP + Diphosphate (R03383, EC 6.2.1.-). Catalysed by malonyl-CoA/methylmalonyl-CoA synthetase: ACSF3 (102560749).
(S)-Methylmalonate semialdehyde => Methylmalonate. Methylmalonate + Hydrogen peroxide <=> (S)-Methylmalonate semialdehyde + Oxygen + H2O (R03871, EC 1.2.3.1). Catalysed by aldehyde oxidase: 102557817, 102558050, 102558282, AOX1 (102558513).
3-Methylcrotonyl-CoA <=> 3-Hydroxyisovaleryl-CoA. 3-Hydroxyisovaleryl-CoA <=> 3-Methylcrotonyl-CoA + H2O (R04137, EC 4.2.1.17). Catalysed by enoyl-CoA hydratase: ECHS1; enoyl-CoA hydratase / 3-hydroxyacyl-CoA dehydrogenase / 3,2-trans-enoyl-CoA isomerase: EHHADH; enoyl-CoA hydratase / long-chain 3-hydroxyacyl-CoA dehydrogenase: HADHA.
Acetoacetate <=> Acetoacetyl-CoA. Succinyl-CoA + Acetoacetate <=> Succinate + Acetoacetyl-CoA (R00410, EC 2.8.3.5). Catalysed by 3-oxoacid CoA-transferase: OXCT1 (102564628).
Acetoacetate => Acetoacetyl-CoA. ATP + Acetoacetate + CoA <=> AMP + Diphosphate + Acetoacetyl-CoA (R01357, EC 6.2.1.16). Catalysed by acetoacetyl-CoA synthetase: AACS (102564646).
L-Valine <=> 3-Methyl-2-oxobutanoic acid. L-Valine + 2-Oxoglutarate <=> 3-Methyl-2-oxobutanoic acid + L-Glutamate (R01214, EC 2.6.1.42). Catalysed by branched-chain amino acid aminotransferase: BCAT2, BCAT1.
(R)-3-Amino-2-methylpropanoate <=> 2-Methyl-3-oxopropanoate. (R)-3-Amino-2-methylpropanoate + Pyruvate <=> 2-Methyl-3-oxopropanoate + L-Alanine (R02050, EC 2.6.1.40). Catalysed by alanine-glyoxylate transaminase / (R)-3-amino-2-methylpropionate-pyruvate transaminase: AGXT2 (102559340).
2-Methyl-3-oxopropanoate => Propanoyl-CoA. 2-Methyl-3-oxopropanoate + CoA + NAD+ <=> Propanoyl-CoA + CO2 + NADH + H+ (R00922, EC 1.2.1.27). Catalysed by malonate-semialdehyde dehydrogenase (acetylating) / methylmalonate-semialdehyde dehydrogenase: ALDH6A1 (102566069).
L-Isoleucine => (S)-3-Methyl-2-oxopentanoic acid. L-Isoleucine + H2O + Oxygen <=> (S)-3-Methyl-2-oxopentanoic acid + Ammonia + Hydrogen peroxide (R02197, EC 1.4.3.2). Catalysed by L-amino-acid oxidase: 102565465, IL4I1 (102573609).
L-Isoleucine <=> (S)-3-Methyl-2-oxopentanoic acid. L-Isoleucine + 2-Oxoglutarate <=> (S)-3-Methyl-2-oxopentanoic acid + L-Glutamate (R02199, EC 2.6.1.42). Catalysed by branched-chain amino acid aminotransferase: BCAT2, BCAT1.
L-3-Aminoisobutanoate <=> (S)-Methylmalonate semialdehyde. L-3-Aminoisobutanoate + 2-Oxoglutarate <=> (S)-Methylmalonate semialdehyde + L-Glutamate (R04188, EC 2.6.1.22). Catalysed by 4-aminobutyrate aminotransferase / (S)-3-amino-2-methylpropionate transaminase: ABAT (102565561).

Compounds on the reference map, across all species
Acetyl-CoA; Thiamin diphosphate; Succinyl-CoA; Propanoyl-CoA; L-Leucine; 3-Methyl-2-oxobutanoic acid; Acetoacetate; L-Valine; 4-Methyl-2-oxopentanoate; Acetoacetyl-CoA; 2-Methyl-3-oxopropanoate; (S)-3-Hydroxy-3-methylglutaryl-CoA; L-Isoleucine; 2-Methylpropanoyl-CoA; (S)-3-Methyl-2-oxopentanoic acid; (S)-Methylmalonyl-CoA; (R)-3-Amino-2-methylpropanoate; (R)-Methylmalonyl-CoA; Methylmalonate; 3-Methylbutanoyl-CoA; 3-Methylcrotonyl-CoA; 3-Methylglutaconyl-CoA; L-3-Aminoisobutanoate; 2-Methylacetoacetyl-CoA; 2-Methylbut-2-enoyl-CoA; 2-Methylprop-2-enoyl-CoA; (2S,3S)-3-Hydroxy-2-methylbutanoyl-CoA; Branched chain fatty acid; 3-Hydroxyisovaleryl-CoA; (S)-3-Hydroxyisobutyryl-CoA; (S)-3-Hydroxyisobutyrate; (S)-Methylmalonate semialdehyde; Enzyme N6-(lipoyl)lysine; Enzyme N6-(dihydrolipoyl)lysine; 3-Methyl-1-hydroxybutyl-ThPP; [Dihydrolipoyllysine-residue (2-methylpropanoyl)transferase] S-(3-methylbutanoyl)dihydrolipoyllysine; 2-Methyl-1-hydroxypropyl-ThPP; [Dihydrolipoyllysine-residue (2-methylpropanoyl)transferase] S-(2-methylpropanoyl)dihydrolipoyllysine; 2-Methyl-1-hydroxybutyl-ThPP; [Dihydrolipoyllysine-residue (2-methylpropanoyl)transferase] S-(2-methylbutanoyl)dihydrolipoyllysine; (S)-2-Methylbutanoyl-CoA; 3-Hydroxyisovalerate

This pathway is Valine, leucine and isoleucine degradation - Alligator mississippiensis (American alligator).
KEGG pathway amj00280
Class: Metabolism > Amino acid metabolism

Modules complete in this genome
Leucine degradation, leucine => acetoacetate + acetyl-CoA (M00036)
Propanoyl-CoA metabolism, propanoyl-CoA => succinyl-CoA (M00741)

Related pathways
Citrate cycle (TCA cycle); Pyrimidine metabolism; Valine, leucine and isoleucine biosynthesis; Propanoate metabolism; Terpenoid backbone biosynthesis
